RNA biosynthesis > RNA polymerase II-dependent transcription > transcription co-activation > SAGA complex > HAT histone acetyltransferase module > component GCN5/ADA4
Anthoceros agrestis, MapMan bin assignment (PLAZA 5.0)

Identifier: 15.3.4.3.1.1
Parent bin: RNA biosynthesis > RNA polymerase II-dependent transcription > transcription co-activation > SAGA complex > HAT histone acetyltransferase module

Genes assigned to this bin (1):
- AagrBONN_evm.TU.Sc2ySwM_117.1037
